Organism: Brachypodium distachyon
Source: MapMan bin assignment (PLAZA 5.0)

Genes assigned to this bin (4):
Bradi4g40177 LOC100821634 LOC100832817 LOC100833443

MapMan bin: Redox homeostasis > glutathione-based redox regulation > glutathione S-transferase activities > class zeta glutathione S-transferase
Identifier: 10.3.3.1
Parent bin: Redox homeostasis > glutathione-based redox regulation > glutathione S-transferase activities
